One subsystem of Gut microbiome atlas model msp_0397, a genome-scale metabolic model of unclassified Lachnospiraceae (metagenomic species pangenome msp_0397): 13 reactions.
The model file names no subsystems; reactions are grouped by the subsystem or pathway that their identifiers have in BiGG, VMH, KEGG or MetaCyc, so a group may be only a fragment of its pathway.

1. L-Glutamate:NADP+ oxidoreductase (deaminating), EC 1.4.1.3, 1.4.1.4
   NADPH + NH3 + 2-Oxoglutarate + H+ => H2O + NADP + L-Glutamate  (cytosol)

2. L-Glutamate:ammonia ligase (ADP-forming), EC 6.3.1.2
   ATP + NH3 + L-Glutamate => ADP + Phosphate + L-Glutamine + H+  (cytosol)

3. L-Glutamate:NADP+ oxidoreductase (transaminating), EC 1.4.1.13
   NADPH + 2-Oxoglutarate + L-Glutamine + H+ => NADP + 2 L-Glutamate  (cytosol)

4. L-Glutamate 1-carboxy-lyase, EC 4.1.1.15, 4.1.1.19
   L-Glutamate + H+ => CO2 + GABA  (cytosol)

5. 4-Aminobutanoate:2-oxoglutarate aminotransferase, EC 2.6.1.19
   2-Oxoglutarate + GABA <=> L-Glutamate + 4-Oxobutanoate  (cytosol)

6. L-Aspartate:2-oxoglutarate aminotransferase, EC 2.6.1.1
   2-Oxoglutarate + L-Aspartate <=> L-Glutamate + Oxaloacetate  (cytosol)

7. L-Glutamine amidohydrolase, EC 3.5.1.2, 3.5.1.38, 6.3.5.5
   H2O + L-Glutamine => NH3 + L-Glutamate  (cytosol)

8. L-aspartate:L-glutamine amido-ligase (AMP-forming), EC 6.3.5.4
   H2O + ATP + L-Aspartate + L-Glutamine => PPi + AMP + L-Glutamate + L-Asparagine  (cytosol)

9. L-Glutamine:D-fructose-6-phosphate aminotransferase (hexose, EC 2.6.1.16
   L-Glutamine + D-fructose-6-phosphate => L-Glutamate + D-Glucosamine phosphate  (cytosol)

10. L-Aspartate:ammonia ligase (AMP-forming), EC 6.3.1.1
   ATP + NH3 + L-Aspartate => PPi + AMP + L-Asparagine  (cytosol)

11. L-Aspartate ammonia-lyase, EC 3.5.1.38, 4.3.1.1
   L-Aspartate => NH3 + Fumarate  (cytosol)

12. L-Citrulline:L-aspartate ligase (AMP-forming), EC 6.3.4.5
   ATP + L-Aspartate + Citrulline <=> PPi + AMP + L-Argininosuccinate  (cytosol)

13. N-(L-Argininosuccinate) arginie-lyase, EC 4.3.2.1
   L-Argininosuccinate => L-Arginine + Fumarate  (cytosol)

Subsystem: Alanine, aspartate and glutamate metabolism